Organism: Mus musculus
Source: Rat Genome Database disease ontology annotations
Evidence codes: ISO sequence orthology

Genes annotated directly (1):
- Bcat2 (branched chain aminotransferase 2, mitochondrial): ISO from OMIM; ISO from ClinVar PMID:25741868

Disease: hypervalinemia and hyperleucine-isoleucinemia
An amino acid metabolic characterized by highly elevated plasma valine and leucine concentrations that has material basis in compound heterozygous mutation in the BCAT2 gene on chromosome 19q13.
Identifier: DOID:0060950
Synonyms: BCAT2-RELATED CONDITION; branched-chain aminotransferase 2 deficiency; BRANCHED-CHAIN AMINOTRANSFERASE DEFICIENCY; HVLI
Parent terms: is a autosomal recessive disease; is a Valinemia
